One subsystem of EMBL GEMs Sphingopyxis indica DS15, a genome-scale metabolic model of Sphingopyxis indica DS15: 5 reactions and 3 genes.
The model file names no subsystems; reactions are grouped by the subsystem or pathway that their identifiers have in BiGG, VMH, KEGG or MetaCyc, so a group may be only a fragment of its pathway.

1. Glyoxalate carboligase, EC 4.1.1.47
   2 Glyoxylate + H+ → CO2 + 2 Hydroxy 3 oxopropanoate  (cytosol)

2. 2 hydroxy 3 oxopropionate reductase  NAD, EC 1.1.1, 1.1.1.60
   (R)-Glycerate + Nicotinamide adenine dinucleotide ⇌ H+ + Nicotinamide adenine dinucleotide - reduced + 2 Hydroxy 3 oxopropanoate  (cytosol)
   Genes: WP_089216478.1

3. Inositol catabolic reactions  lumped
   ATP + 2-Inosose → ADP + Dihydroxyacetone phosphate + 2 H+ + Malonate semialdehyde  (cytosol)

4. Alpha N arabinofuranosidase
   3 H2O + Alpha L Arabinan → 3 L-Arabinose  (extracellular space)
   Genes: WP_089215527.1

5. Maltodextrin glucosidase  dextrin
   2 H2O + Dextrin → 2 D-Glucose  (cytosol)
   Genes: WP_089216898.1

Subsystem: Carbohydrates and related molecules